Pathway: Inositol phosphate metabolism - Terrilactibacillus sp. S3-3
KEGG pathway tei00562
Organism: Terrilactibacillus sp. S3-3 (Prokaryotes > Bacteria > Bacilli > Terrilactibacillus)
Genes are placed on KEGG's reference pathway by orthology. The organism may not use every step.
Only part of this genome's gene assignments is listed here.
Class: Metabolism > Carbohydrate metabolism

Reactions
  1-Phosphatidyl-D-myo-inositol => Inositol 1-phosphate. 1-Phosphatidyl-D-myo-inositol + H2O <=> Inositol 1-phosphate + 1,2-Diacyl-sn-glycerol (R03332, EC 3.1.4.3). Catalysed by phospholipase C: QS257_15990.
  3-Oxopropanoate => Acetyl-CoA. 3-Oxopropanoate + CoA + NAD+ <=> Acetyl-CoA + CO2 + NADH + H+ (R00705, EC 1.2.1.18, 1.2.1.27). Catalysed by malonate-semialdehyde dehydrogenase (acetylating) / methylmalonate-semialdehyde dehydrogenase: QS257_02340.
  3-Oxopropanoate => Acetyl-CoA. 3-Oxopropanoate + CoA + NADP+ <=> Acetyl-CoA + CO2 + NADPH + H+ (R00706, EC 1.2.1.18). Catalysed by malonate-semialdehyde dehydrogenase (acetylating) / methylmalonate-semialdehyde dehydrogenase: QS257_02340.
  Glycerone phosphate => D-Glyceraldehyde 3-phosphate. D-Glyceraldehyde 3-phosphate <=> Glycerone phosphate (R01015, EC 5.3.1.1). Catalysed by triosephosphate isomerase (TIM): tpiA (QS257_16470).
